# Chromatin organisation > DNA methylation > RNA-directed DNA methylation (RdDM) pathway > DNA methylation accessory complex (DDR)

Organism: Phyllostachys edulis
Source: MapMan bin assignment (PLAZA 5.0)

Chromatin organisation > DNA methylation > RNA-directed DNA methylation (RdDM) pathway > DNA methylation accessory complex (DDR) > component DRD1 (4):
PH02Gene32579, PH02Gene40058, PH02Gene17484, PH02Gene42734

Chromatin organisation > DNA methylation > RNA-directed DNA methylation (RdDM) pathway > DNA methylation accessory complex (DDR) > component DMS3 (3):
PH02Gene23852, PH02Gene23853, PH02Gene23855

Chromatin organisation > DNA methylation > RNA-directed DNA methylation (RdDM) pathway > DNA methylation accessory complex (DDR) > component RDM1 (1):
- PH02Gene43350

Identifier: 12.5.1.14
Parent bin: Chromatin organisation > DNA methylation > RNA-directed DNA methylation (RdDM) pathway
Child terms with annotated genes: Chromatin organisation > DNA methylation > RNA-directed DNA methylation (RdDM) pathway > DNA methylation accessory complex (DDR) > component DRD1 (4); Chromatin organisation > DNA methylation > RNA-directed DNA methylation (RdDM) pathway > DNA methylation accessory complex (DDR) > component DMS3 (3); Chromatin organisation > DNA methylation > RNA-directed DNA methylation (RdDM) pathway > DNA methylation accessory complex (DDR) > component RDM1 (1)
